# Pyruvate metabolism - Kosakonia calanthes
KEGG pathway kca00620
Organism: Kosakonia calanthes (Prokaryotes > Bacteria > Enterobacteria > Kosakonia)
Projected from a reference pathway through KEGG orthologs, so not all of it need apply to this organism.
Only part of this genome's gene assignments is listed here.
Class: Metabolism > Carbohydrate metabolism

[Pyruvate oxidation, pyruvate => acetyl-CoA (module M00307, complete in this genome)]
(1) Pyruvate + Thiamin diphosphate => 2-(alpha-Hydroxyethyl)thiamine diphosphate. Pyruvate + Thiamin diphosphate <=> 2-(alpha-Hydroxyethyl)thiamine diphosphate + CO2 (R00014, EC 1.2.4.1). Catalysed by pyruvate dehydrogenase E1 component: aceE (AAEY27_18140).
(2) 2-(alpha-Hydroxyethyl)thiamine diphosphate + Enzyme N6-(lipoyl)lysine <=> [Dihydrolipoyllysine-residue acetyltransferase] S-acetyldihydrolipoyllysine + Thiamin diphosphate (R03270, EC 1.2.4.1). Catalysed by pyruvate dehydrogenase E1 component: aceE.
(3) [Dihydrolipoyllysine-residue acetyltransferase] S-acetyldihydrolipoyllysine <=> Acetyl-CoA + Enzyme N6-(dihydrolipoyl)lysine. Acetyl-CoA + Enzyme N6-(dihydrolipoyl)lysine <=> CoA + [Dihydrolipoyllysine-residue acetyltransferase] S-acetyldihydrolipoyllysine (R02569, EC 2.3.1.12). Catalysed by pyruvate dehydrogenase E2 component (dihydrolipoyllysine-residue acetyltransferase): aceF (AAEY27_18135).
  Alternative to steps 1-3: Pyruvate => Acetyl-CoA. Pyruvate + CoA + NAD+ <=> Acetyl-CoA + CO2 + NADH + H+ (R00209, EC 1.2.1.104). Catalysed by pyruvate dehydrogenase E1 component: aceE; dihydrolipoyl dehydrogenase: lpdA (AAEY27_18130); pyruvate dehydrogenase E2 component (dihydrolipoyllysine-residue acetyltransferase): aceF. Alternatively: 2 Reduced ferredoxin + Acetyl-CoA + CO2 + 2 H+ <=> 2 Oxidized ferredoxin + Pyruvate + CoA (R01196, EC 1.2.7.1). Catalysed by pyruvate-ferredoxin/flavodoxin oxidoreductase: nifJ (AAEY27_10960). Alternatively: Pyruvate + CoA + Oxidized flavodoxin <=> Acetyl-CoA + CO2 + Reduced flavodoxin (R10866, EC 1.2.8.1). Catalysed by pyruvate-ferredoxin/flavodoxin oxidoreductase: nifJ.
(4) Enzyme N6-(dihydrolipoyl)lysine <=> Enzyme N6-(lipoyl)lysine. Enzyme N6-(dihydrolipoyl)lysine + NAD+ <=> Enzyme N6-(lipoyl)lysine + NADH + H+ (R07618, EC 1.8.1.4). Catalysed by dihydrolipoyl dehydrogenase: lpdA.

[Phosphate acetyltransferase-acetate kinase pathway, acetyl-CoA => acetate (module M00579, complete in this genome)]
(1) Acetyl-CoA <=> Acetyl phosphate. Acetyl-CoA + Orthophosphate <=> CoA + Acetyl phosphate (R00230, EC 2.3.1.8). Catalysed by phosphate acetyltransferase: pta (AAEY27_07325).
(2) Acetyl phosphate <=> Acetate. ATP + Acetate <=> ADP + Acetyl phosphate (R00315, EC 2.7.2.1). Catalysed by acetate kinase: ackA (AAEY27_07330).

[CAM (Crassulacean acid metabolism), dark (module M00168, complete in this genome)]
(1) Phosphoenolpyruvate + CO2 => Oxaloacetate. Orthophosphate + Oxaloacetate <=> H2O + Phosphoenolpyruvate + CO2 (R00345, EC 4.1.1.31). Catalysed by phosphoenolpyruvate carboxylase: ppc (AAEY27_21570).
(2) Oxaloacetate <=> (S)-Malate. (S)-Malate + NAD+ <=> Oxaloacetate + NADH + H+ (R00342, EC 1.1.1.37). Catalysed by malate dehydrogenase: mdh (AAEY27_02515).

[Further reactions]
  (S)-Malate <=> Pyruvate + CO2. (S)-Malate + NADP+ <=> Pyruvate + CO2 + NADPH + H+ (R00216, EC 1.1.1.40). Catalysed by malate dehydrogenase (oxaloacetate-decarboxylating)(NADP+): maeB (AAEY27_06610).
  Phosphoenolpyruvate => Pyruvate. ATP + Pyruvate <=> ADP + Phosphoenolpyruvate (R00200, EC 2.7.1.40). Catalysed by pyruvate kinase: pyk (AAEY27_09520), pykF (AAEY27_12525).
  Acetyl phosphate => Acetate. Acetyl phosphate + H2O <=> Acetate + Orthophosphate (R00317, EC 3.6.1.7). Catalysed by acylphosphatase: yccX (AAEY27_14060).
  Acetyl-CoA + Formate <=> Pyruvate. Acetyl-CoA + Formate <=> CoA + Pyruvate (R00212, EC 2.3.1.54). Catalysed by formate C-acetyltransferase: pflB (AAEY27_14340).
  Acetate <=> Acetyl adenylate. ATP + Acetate <=> Diphosphate + Acetyl adenylate (R00316, EC 6.2.1.1). Catalysed by acetyl-CoA synthetase: acs (AAEY27_20395).
  Acetyl adenylate <=> Acetyl-CoA. Acetyl adenylate + CoA <=> AMP + Acetyl-CoA (R00236, EC 6.2.1.1). Catalysed by acetyl-CoA synthetase: acs.
  Acetyl-CoA => (S)-Malate. (S)-Malate + CoA <=> Acetyl-CoA + H2O + Glyoxylate (R00472, EC 2.3.3.9). Catalysed by malate synthase: aceB (AAEY27_20825).
  Pyruvate => Acetate. Pyruvate + Ubiquinone + H2O <=> Acetate + Ubiquinol + CO2 (R03145, EC 1.2.5.1). Catalysed by pyruvate dehydrogenase (quinone): poxB (AAEY27_14490).
  Acetyl-CoA => Malonyl-CoA. ATP + Acetyl-CoA + HCO3- <=> ADP + Orthophosphate + Malonyl-CoA (R00742, EC 6.4.1.2). Catalysed by acetyl-CoA carboxylase, biotin carboxylase subunit: accC (AAEY27_02395); acetyl-CoA carboxylase carboxyl transferase subunit beta: accD (AAEY27_07190); acetyl-CoA carboxylase biotin carboxyl carrier protein: accB (AAEY27_02400).
  Acetyl-CoA => alpha-Isopropylmalate. alpha-Isopropylmalate + CoA <=> Acetyl-CoA + 3-Methyl-2-oxobutanoic acid + H2O (R01213, EC 2.3.3.13). Catalysed by 2-isopropylmalate synthase: leuA (AAEY27_18330).
  Pyruvate <=> (R)-Lactate. (R)-Lactate + Quinone <=> Pyruvate + Hydroquinone (R11591, EC 1.1.5.12). Catalysed by D-lactate dehydrogenase (quinone): dld (AAEY27_07895).
  (R)-Lactate <=> Pyruvate. (R)-Lactate + NAD+ <=> Pyruvate + NADH + H+ (R00704, EC 1.1.1.28). Catalysed by D-lactate dehydrogenase (quinone): dld.
  Oxaloacetate <=> Phosphoenolpyruvate. ATP + Oxaloacetate <=> ADP + Phosphoenolpyruvate + CO2 (R00341, EC 4.1.1.49). Catalysed by phosphoenolpyruvate carboxykinase (ATP): pckA (AAEY27_01775).
  Phosphoenolpyruvate => Pyruvate. Nucleoside triphosphate + Pyruvate <=> NDP + Phosphoenolpyruvate (R02320, EC 2.7.1.40). Catalysed by pyruvate kinase: pyk, pykF.
  (S)-Malate <=> Fumarate. (S)-Malate <=> Fumarate + H2O (R01082, EC 4.2.1.2). Catalysed by fumarate hydratase D: fumD (AAEY27_12715); fumarate hydratase, class I: fumA (AAEY27_10070), fumA (AAEY27_12230); fumarate hydratase, class II: fumC (AAEY27_12225).
  Fumarate => Succinate. Quinone + Succinate <=> Hydroquinone + Fumarate (R02164, EC 1.3.5.1). Catalysed by succinate dehydrogenase flavoprotein subunit: frdA (AAEY27_19980); succinate dehydrogenase subunit C: frdC (AAEY27_19990); succinate dehydrogenase subunit D: frdD (AAEY27_19995).
  (S)-Malate <=> Oxaloacetate. (S)-Malate + FAD <=> Oxaloacetate + FADH2 (R01257, EC 1.1.5.4). Catalysed by malate dehydrogenase (quinone): mqo (AAEY27_07605), mqo (AAEY27_10105).
  (S)-Lactate => Pyruvate. (S)-Lactate + 2 Ferricytochrome c <=> Pyruvate + 2 Ferrocytochrome c + 2 H+ (R00196, EC 1.1.2.3). Catalysed by L-lactate dehydrogenase (cytochrome): lldD (AAEY27_00775).
  Ethanol <=> Acetaldehyde. Ethanol + NADP+ <=> Acetaldehyde + NADPH + H+ (R00746, EC 1.1.1.2). Catalysed by alcohol dehydrogenase (NADP+): AAEY27_12500.
  Acetaldehyde <=> Acetyl-CoA. Acetaldehyde + CoA + NAD+ <=> Acetyl-CoA + NADH + H+ (R00228, EC 1.2.1.10). Catalysed by acetaldehyde dehydrogenase / alcohol dehydrogenase: adhE (AAEY27_10585).
  Ethanol <=> Acetaldehyde. Ethanol + NAD+ <=> Acetaldehyde + NADH + H+ (R00754, EC 1.1.1.1). Catalysed by acetaldehyde dehydrogenase / alcohol dehydrogenase: adhE; alcohol dehydrogenase, propanol-preferring: adhP (AAEY27_10130).
  (R)-Lactaldehyde <=> Methylglyoxal. (R)-Lactaldehyde + NAD+ <=> Methylglyoxal + NADH + H+ (R02527, EC 1.1.1.79). Catalysed by glyoxylate/hydroxypyruvate reductase: ghrA (AAEY27_13685).
  Methylglyoxal => Pyruvate. Methylglyoxal + NAD+ + H2O <=> Pyruvate + NADH + H+ (R00203, EC 1.2.1.22). Catalysed by lactaldehyde dehydrogenase / glycolaldehyde dehydrogenase: aldA (AAEY27_11055).
  (S)-Lactaldehyde => (S)-Lactate. (S)-Lactaldehyde + NAD+ + H2O <=> (S)-Lactate + NADH + H+ (R01446, EC 1.2.1.22). Catalysed by lactaldehyde dehydrogenase / glycolaldehyde dehydrogenase: aldA.
  (R)-S-Lactoylglutathione <=> Methylglyoxal. (R)-S-Lactoylglutathione <=> Glutathione + Methylglyoxal (R02530, EC 4.4.1.5). Catalysed by lactoylglutathione lyase: gloA (AAEY27_12420).

[Other genes on the map]
  ghrB (AAEY27_00965): glyoxylate/hydroxypyruvate/2-ketogluconate reductase [K00090; EC 1.1.1.79, 1.1.1.81, 1.1.1.215]

[Modules complete in this genome]
  Phosphate acetyltransferase-acetate kinase pathway, acetyl-CoA => acetate (M00579)
  CAM (Crassulacean acid metabolism), dark (M00168)
  Pyruvate oxidation, pyruvate => acetyl-CoA (M00307)
